A KEGG organism pathway
Organism: Pseudomonas aeruginosa SCV20265 (Prokaryotes > Bacteria > other Gammaproteobacteria > Pseudomonas)
Derived from the reference map by orthology, which does not show that the pathway is active here.

Reaction sequence 1:
(1) D-Fructose 6-phosphate => D-Glucosamine 6-phosphate. L-Glutamine + D-Fructose 6-phosphate <=> L-Glutamate + D-Glucosamine 6-phosphate (R00768, EC 2.6.1.16). Catalysed by glutamine---fructose-6-phosphate transaminase (isomerizing): SCV20265_1247, SCV20265_6290.
(2) D-Glucosamine 6-phosphate <=> alpha-D-Glucosamine 1-phosphate. alpha-D-Glucosamine 1-phosphate <=> D-Glucosamine 6-phosphate (R02060, EC 5.4.2.10). Catalysed by phosphoglucosamine mutase: SCV20265_5403.
(3) alpha-D-Glucosamine 1-phosphate => N-Acetyl-alpha-D-glucosamine 1-phosphate. Acetyl-CoA + alpha-D-Glucosamine 1-phosphate <=> CoA + N-Acetyl-alpha-D-glucosamine 1-phosphate (R05332, EC 2.3.1.157). Catalysed by bifunctional UDP-N-acetylglucosamine pyrophosphorylase / glucosamine-1-phosphate N-acetyltransferase: SCV20265_6293.
(4) N-Acetyl-alpha-D-glucosamine 1-phosphate => UDP-N-acetyl-alpha-D-glucosamine. UTP + N-Acetyl-alpha-D-glucosamine 1-phosphate <=> Diphosphate + UDP-N-acetyl-alpha-D-glucosamine (R00416, EC 2.7.7.23). Catalysed by bifunctional UDP-N-acetylglucosamine pyrophosphorylase / glucosamine-1-phosphate N-acetyltransferase: SCV20265_6293.
(5) UDP-N-acetyl-alpha-D-glucosamine => UDP-N-acetyl-3-(1-carboxyvinyl)-D-glucosamine. Phosphoenolpyruvate + UDP-N-acetyl-alpha-D-glucosamine <=> UDP-N-acetyl-3-(1-carboxyvinyl)-D-glucosamine + Orthophosphate (R00660, EC 2.5.1.7). Catalysed by UDP-N-acetylglucosamine 1-carboxyvinyltransferase: SCV20265_5077.
(6) UDP-N-acetyl-3-(1-carboxyvinyl)-D-glucosamine => UDP-N-acetylmuramate. UDP-N-acetylmuramate + NAD+ <=> UDP-N-acetyl-3-(1-carboxyvinyl)-D-glucosamine + NADH + H+ (R03191, EC 1.3.1.98). Catalysed by UDP-N-acetylmuramate dehydrogenase: SCV20265_2072. Alternatively: UDP-N-acetylmuramate + NADP+ <=> UDP-N-acetyl-3-(1-carboxyvinyl)-D-glucosamine + NADPH + H+ (R03192, EC 1.3.1.98). Catalysed by UDP-N-acetylmuramate dehydrogenase: SCV20265_2072.

Reaction sequence 2:
(1) 1,6-Anhydro-N-acetyl-beta-muramate => N-Acetylmuramic acid 6-phosphate. ATP + 1,6-Anhydro-N-acetyl-beta-muramate + H2O <=> ADP + N-Acetylmuramic acid 6-phosphate (R12755, EC 2.7.1.170). Catalysed by anhydro-N-acetylmuramic acid kinase: SCV20265_0678.
(2) N-Acetylmuramic acid 6-phosphate => N-Acetylmuramate. N-Acetylmuramic acid 6-phosphate + H2O <=> N-Acetylmuramate + Orthophosphate (R11785, EC 3.1.3.105). Catalysed by N-acetyl-D-muramate 6-phosphate phosphatase: SCV20265_1888.
(3) N-Acetylmuramate => N-Acetylmuramic acid alpha-1-phosphate. N-Acetylmuramate + ATP <=> N-Acetylmuramic acid alpha-1-phosphate + ADP (R11024, EC 2.7.1.221). Catalysed by N-acetylmuramate 1-kinase: SCV20265_0627.
(4) N-Acetylmuramic acid alpha-1-phosphate => UDP-N-acetylmuramate. N-Acetylmuramic acid alpha-1-phosphate + UTP <=> UDP-N-acetylmuramate + Diphosphate (R11025, EC 2.7.7.99). Catalysed by N-acetyl-alpha-D-muramate 1-phosphate uridylyltransferase: SCV20265_0628.

Reaction sequence 3:
(1) alpha-D-Glucose => alpha-D-Glucose 6-phosphate. ATP + alpha-D-Glucose <=> ADP + alpha-D-Glucose 6-phosphate (R01786, EC 2.7.1.2). Catalysed by glucokinase: SCV20265_1864.
(2) alpha-D-Glucose 6-phosphate <=> D-Glucose 1-phosphate. D-Glucose 1-phosphate <=> alpha-D-Glucose 6-phosphate (R00959, EC 5.4.2.2). Catalysed by phosphomannomutase / phosphoglucomutase: SCV20265_6048.
(3) D-Glucose 1-phosphate <=> UDP-glucose. UTP + D-Glucose 1-phosphate <=> Diphosphate + UDP-glucose (R00289, EC 2.7.7.9). Catalysed by UTP--glucose-1-phosphate uridylyltransferase: SCV20265_3368.

Reaction sequence 4:
(1) D-Fructose 6-phosphate <=> D-Mannose 6-phosphate. D-Mannose 6-phosphate <=> D-Fructose 6-phosphate (R00772, EC 5.3.1.8). Catalysed by mannose-1-phosphate guanylyltransferase / mannose-6-phosphate isomerase: SCV20265_1511, SCV20265_3095, SCV20265_6185.
(2) D-Mannose 6-phosphate <=> D-Mannose 1-phosphate (R01818, EC 5.4.2.8). Catalysed by phosphomannomutase / phosphoglucomutase: SCV20265_6048.
(3) D-Mannose 1-phosphate <=> GDP-mannose. GTP + D-Mannose 1-phosphate <=> Diphosphate + GDP-mannose (R00885, EC 2.7.7.13). Catalysed by mannose-1-phosphate guanylyltransferase / mannose-6-phosphate isomerase: SCV20265_1511, SCV20265_3095, SCV20265_6185.

Further reactions:
UDP-glucose => UDP-glucuronate. UDP-glucose + H2O + 2 NAD+ <=> UDP-glucuronate + 2 NADH + 2 H+ (R00286, EC 1.1.1.22). Catalysed by UDPglucose 6-dehydrogenase: SCV20265_1503, SCV20265_3369.
UDP-glucose <=> UDP-alpha-D-galactose (R00291, EC 5.1.3.2). Catalysed by UDP-glucose 4-epimerase: SCV20265_0905.
Chitin => N-Acetyl-D-glucosamine. Chitin + H2O <=> N-Acetyl-D-glucosamine + Chitin (R01206, EC 3.2.1.14). Catalysed by chitinase: SCV20265_3023.
N-Acetyl-D-glucosamine 6-phosphate => D-Glucosamine 6-phosphate. N-Acetyl-D-glucosamine 6-phosphate + H2O <=> D-Glucosamine 6-phosphate + Acetate (R02059, EC 3.5.1.25). Catalysed by N-acetylglucosamine-6-phosphate deacetylase: SCV20265_1248.
N-Acetyl-D-glucosamine => N-Acetyl-D-glucosamine 6-phosphate. Protein N(pi)-phospho-L-histidine + N-Acetyl-D-glucosamine <=> Protein histidine + N-Acetyl-D-glucosamine 6-phosphate (R05199, EC 2.7.1.193). Catalysed by N-acetylglucosamine PTS system EIICBA or EIICB component: SCV20265_1245.
N-Acetyl-D-glucosamine => N-Acetyl-alpha-D-glucosamine 1-phosphate. N-Acetyl-D-glucosamine + ATP <=> N-Acetyl-alpha-D-glucosamine 1-phosphate + ADP (R08968, EC 2.7.1.162, 2.7.1.-). Catalysed by N-acetylmuramate 1-kinase: SCV20265_0627.
Chitin => Chitobiose. Chitin + H2O <=> Chitobiose + Chitin (R02334, EC 3.2.1.14). Catalysed by chitinase: SCV20265_3023.
Chitobiose => N-Acetyl-D-glucosamine. Chitobiose + H2O <=> 2 N-Acetyl-D-glucosamine (R00022, EC 3.2.1.52). Catalysed by beta-N-acetylhexosaminidase: SCV20265_2043.
alpha-D-Glucose 6-phosphate <=> beta-D-Fructose 6-phosphate (R02740, EC 5.3.1.9). Catalysed by glucose-6-phosphate isomerase: SCV20265_5386.
alpha-D-Glucose 6-phosphate <=> D-Fructose 6-phosphate (R13199, EC 5.3.1.9). Catalysed by glucose-6-phosphate isomerase: SCV20265_5386.
D-Glucose 1-phosphate => dTDP-glucose. dTTP + D-Glucose 1-phosphate <=> Diphosphate + dTDP-glucose (R02328, EC 2.7.7.24). Catalysed by glucose-1-phosphate thymidylyltransferase: SCV20265_5881.
GDP-mannose => GDP-D-mannuronate. GDP-mannose + H2O + 2 NAD+ <=> GDP-D-mannuronate + 2 NADH + 2 H+ (R00880, EC 1.1.1.132). Catalysed by GDP-mannose 6-dehydrogenase: SCV20265_1523.
D-Fructose => D-Fructose 6-phosphate. ATP + D-Fructose <=> ADP + D-Fructose 6-phosphate (R00760, EC 2.7.1.4). Catalysed by fructokinase: SCV20265_2976.

Compounds on the reference map, across all species:
UDP-glucose; D-Glucose; UDP-N-acetyl-alpha-D-glucosamine; UDP-alpha-D-galactose; D-Fructose 6-phosphate; D-Fructose; GDP-mannose; D-Glucose 1-phosphate; N-Acetyl-D-glucosamine; D-Mannose; UDP-glucuronate; D-Xylose; UDP-D-xylose; D-Glucuronate; UDP-N-acetyl-D-galactosamine; D-Arabinose; L-Arabinose; alpha-D-Glucose; D-Mannose 6-phosphate; GDP-L-fucose; D-Glucosamine; D-Galacturonate; D-Glucosamine 6-phosphate; N-Acetyl-D-glucosamine 6-phosphate; GDP-glucose; alpha-D-Galactose 1-phosphate; Chitin; ADP-glucose; CDP-glucose; UDP-D-galacturonate; D-Mannose 1-phosphate; N-Acetyl-D-mannosamine; alpha-D-Glucose 6-phosphate; Pectin; Chitosan; dTDP-glucose; UDP-L-arabinose; GDP-D-mannuronate; alpha-D-Galactose; L-Fucose; UDP-N-acetylmuramate; N-Acetyl-D-galactosamine; UDP-N-acetyl-D-mannosamine; UDP-apiose; Chitobiose; D-Galactosamine; GDP-L-galactose; 1,4-beta-D-Xylan; Arabinan; N-Acetylmuramate; L-Fucose 1-phosphate; UDP-alpha-D-galactofuranose; alpha-D-Xylose 1-phosphate; beta-L-Arabinose 1-phosphate; 1-Phospho-alpha-D-galacturonate; N-Acetyl-D-mannosamine 6-phosphate; N-Acetyl-alpha-D-glucosamine 1-phosphate; UDP-N-acetyl-3-(1-carboxyvinyl)-D-glucosamine; D-Glucuronate 1-phosphate; D-Glucosaminide; alpha-D-Glucosamine 1-phosphate; N-Acetyl-D-galactosamine 6-phosphate; D-Galactosamine 6-phosphate; UDP-6-sulfoquinovose; GDP-L-gulose; alpha-D-Arabinopyranose 1-phosphate; N-Acetylmuramic acid 6-phosphate; GDP-D-arabinopyranose; N-Acetyl-alpha-D-galactosamine 1-phosphate; UDP-L-arabinofuranose; 1,6-Anhydro-N-acetyl-beta-muramate; N-Acetylmuramic acid alpha-1-phosphate; alpha-D-Galactosamine 1-phosphate

This pathway is Amino sugar and nucleotide sugar metabolism - Pseudomonas aeruginosa SCV20265.
KEGG pathway paes00520
Class: Metabolism > Glycan biosynthesis and metabolism

Modules complete in this genome:
UDP-Glc biosynthesis, Glc => UDP-Glc (M00549)
UDP-GlcNAc biosynthesis, prokaryotes, Fru-6P => UDP-GlcNAc (M00909)
UDP-MurNAc biosynthesis, Fru-6P => UDP-MurNAc (M00995)
UDP-MurNAc biosynthesis, anhMurNAc => UDP-MurNAc (M00996)
GDP-Man biosynthesis, Fru-6P => GDP-Man (M01000)

Related pathways:
Glycolysis / Gluconeogenesis; Pentose and glucuronate interconversions; Fructose and mannose metabolism; Galactose metabolism; Ascorbate and aldarate metabolism; Starch and sucrose metabolism; Streptomycin biosynthesis; Polyketide sugar unit biosynthesis; Acarbose and validamycin biosynthesis; Lipopolysaccharide biosynthesis; Biosynthesis of various nucleotide sugars; Peptidoglycan biosynthesis
